A KEGG organism pathway
Organism: Streptomyces violaceusniger (Prokaryotes > Bacteria > Actinomycetota > Streptomyces)
Projected from a reference pathway through KEGG orthologs, so not all of it need apply to this organism.

## Genes
  Strvi_0265: peptidyl-prolyl cis-trans isomerase cyclophilin type [K03767; EC 5.2.1.8]

This pathway is Viral life cycle - HIV-1 - Streptomyces violaceusniger.
KEGG pathway svl03250
Class: Genetic Information Processing > Information processing in viruses
